Purine nucleotide biosynthesis in Vibrio gigantis

Class: Purine metabolism. Proteins placed by automatic annotation (unreviewed entries).

Other members. Genes: purR (F4W18_10420, A0A5M9NYW5)
